Organism: Tsukamurella asaccharolytica. Proteins placed by automatic annotation (unreviewed entries).

Sub-pathway: dUMP from dCTP
Step 1 of 1: dCTP deaminase (dUMP-forming) (EC 3.5.4.30). Genes: dcd (FK529_04605, A0A5C5RDB0)
  dCTP + 2 H2O = dUMP + NH4(+) + diphosphate [RHEA:19205]

Sub-pathway: dUMP from dCTP (dUTP route)
Step 2 of 2: dUTP diphosphatase (EC 3.6.1.23). Genes: dut (FK529_08225, A0A5C5RD91)
  dUTP + H2O = dUMP + diphosphate + H(+) [RHEA:10248]

Pathway: dUMP biosynthesis (pyrimidine metabolism) in Tsukamurella asaccharolytica.
